IMP biosynthesis via de novo pathway in Agrobacterium oryzihabitans

Class: Purine metabolism. Proteins placed by automatic annotation (unreviewed entries).

Sub-pathway: IMP from 5-formamido-1-(5-phospho-D-ribosyl)imidazole-4-carboxamide
Step 1 of 1: IMP cyclohydrolase (EC 3.5.4.10); phosphoribosylaminoimidazolecarboxamide formyltransferase (EC 2.1.2.3). Genes: purH (G3A56_11680, A0A7L5BI66)
  IMP + H2O = 5-formamido-1-(5-phospho-D-ribosyl)imidazole-4-carboxamide [RHEA:18445]
  (6R)-10-formyltetrahydrofolate + 5-amino-1-(5-phospho-beta-D-ribosyl)imidazole-4-carboxamide = 5-formamido-1-(5-phospho-D-ribosyl)imidazole-4-carboxamide + (6S)-5,6,7,8-tetrahydrofolate [RHEA:22192]

Sub-pathway: N(1)-(5-phospho-D-ribosyl)glycinamide from 5-phospho-alpha-D-ribose 1-diphosphate
Step 1 of 2: amidophosphoribosyltransferase (EC 2.4.2.14). Genes: purF (G3A56_05455, A0A7L5BFC5)
  5-phospho-beta-D-ribosylamine + L-glutamate + diphosphate = 5-phospho-alpha-D-ribose 1-diphosphate + L-glutamine + H2O [RHEA:14905]
Step 2 of 2: phosphoribosylamine--glycine ligase (EC 6.3.4.13). Genes: purD (G3A56_07880, A0A7L5BGH2)
  5-phospho-beta-D-ribosylamine + glycine + ATP = N(1)-(5-phospho-beta-D-ribosyl)glycinamide + ADP + phosphate + H(+) [RHEA:17453]

Sub-pathway: N(2)-formyl-N(1)-(5-phospho-D-ribosyl)glycinamide from N(1)-(5-phospho-D-ribosyl)glycinamide (10-formyl THF route)
Step 1 of 1: phosphoribosylglycinamide formyltransferase 1 (EC 2.1.2.2). Genes: purN (G3A56_05135, A0A7L5BF80)
  N(1)-(5-phospho-beta-D-ribosyl)glycinamide + (6R)-10-formyltetrahydrofolate = N(2)-formyl-N(1)-(5-phospho-beta-D-ribosyl)glycinamide + (6S)-5,6,7,8-tetrahydrofolate + H(+) [RHEA:15053]

Sub-pathway: 5-amino-1-(5-phospho-D-ribosyl)imidazole from N(2)-formyl-N(1)-(5-phospho-D-ribosyl)glycinamide
Step 1 of 2: phosphoribosylformylglycinamidine synthase (EC 6.3.5.3). Genes: purS (G3A56_00855, A0A7L5BD10)
  N(2)-formyl-N(1)-(5-phospho-beta-D-ribosyl)glycinamide + L-glutamine + ATP + H2O = 2-formamido-N(1)-(5-O-phospho-beta-D-ribosyl)acetamidine + L-glutamate + ADP + phosphate + H(+) [RHEA:17129]
Step 1 of 2: phosphoribosylformylglycinamidine synthase (EC 6.3.5.3); glutaminase (EC 3.5.1.2). Genes: purQ (G3A56_00850, A0A7L5BCX4)
  N(2)-formyl-N(1)-(5-phospho-beta-D-ribosyl)glycinamide + L-glutamine + ATP + H2O = 2-formamido-N(1)-(5-O-phospho-beta-D-ribosyl)acetamidine + L-glutamate + ADP + phosphate + H(+) [RHEA:17129]
  L-glutamine + H2O = L-glutamate + NH4(+) [RHEA:15889]
Step 2 of 2: phosphoribosylformylglycinamidine cyclo-ligase (EC 6.3.3.1). Genes: purM (G3A56_05130, A0A7L5BEZ1)
  2-formamido-N(1)-(5-O-phospho-beta-D-ribosyl)acetamidine + ATP = 5-amino-1-(5-phospho-beta-D-ribosyl)imidazole + ADP + phosphate + H(+) [RHEA:23032]

Sub-pathway: 5-amino-1-(5-phospho-D-ribosyl)imidazole-4-carboxylate from 5-amino-1-(5-phospho-D-ribosyl)imidazole (N5-CAIR route)
Step 1 of 2: 5-(carboxyamino)imidazole ribonucleotide synthase (EC 6.3.4.18). Genes: purK (G3A56_20740, A0A7L5BQF1)
  5-amino-1-(5-phospho-beta-D-ribosyl)imidazole + hydrogencarbonate + ATP = 5-carboxyamino-1-(5-phospho-D-ribosyl)imidazole + ADP + phosphate + 2 H(+) [RHEA:19317]
Step 2 of 2: 5-(carboxyamino)imidazole ribonucleotide mutase (EC 5.4.99.18). Genes: purE (G3A56_20735, A0A7L5BQK3)
  5-carboxyamino-1-(5-phospho-D-ribosyl)imidazole + H(+) = 5-amino-1-(5-phospho-D-ribosyl)imidazole-4-carboxylate [RHEA:13193]

Sub-pathway: 5-amino-1-(5-phospho-D-ribosyl)imidazole-4-carboxamide from 5-amino-1-(5-phospho-D-ribosyl)imidazole-4-carboxylate
Step 1 of 2: phosphoribosylaminoimidazolesuccinocarboxamide synthase (EC 6.3.2.6). Genes: purC (G3A56_00860, A0A7L5BD25), purC (G3A56_13015, A0A7L5BJ37)
  5-amino-1-(5-phospho-D-ribosyl)imidazole-4-carboxylate + L-aspartate + ATP = (2S)-2-[5-amino-1-(5-phospho-beta-D-ribosyl)imidazole-4-carboxamido]succinate + ADP + phosphate + 2 H(+) [RHEA:22628]
Step 2 of 2: adenylosuccinate lyase (EC 4.3.2.2). Genes: G3A56_00870 (A0A7L5BCW9)
  (2S)-2-[5-amino-1-(5-phospho-beta-D-ribosyl)imidazole-4-carboxamido]succinate = 5-amino-1-(5-phospho-beta-D-ribosyl)imidazole-4-carboxamide + fumarate [RHEA:23920]
  N(6)-(1,2-dicarboxyethyl)-AMP = fumarate + AMP [RHEA:16853]

Sub-pathway: formate from 10-formyl-5,6,7,8-tetrahydrofolate
Step 1 of 1: formyltetrahydrofolate deformylase (EC 3.5.1.10). Genes: purU (G3A56_13650, A0A7L5BJ73), purU (G3A56_25810, A0A7L5BR36)
  (6R)-10-formyltetrahydrofolate + H2O = (6S)-5,6,7,8-tetrahydrofolate + formate + H(+) [RHEA:19833]
